Valine, leucine, and isoleucine metabolism in Nocardiopsis halotolerans DSM 44410
Subsystem of EMBL GEMs Nocardiopsis halotolerans DSM 44410, a genome-scale metabolic model of Nocardiopsis halotolerans DSM 44410. It holds 18 reactions and 21 genes.
The model file names no subsystems; reactions are grouped by the subsystem or pathway that their identifiers have in BiGG, VMH, KEGG or MetaCyc, so a group may be only a fragment of its pathway.

1. 3-hydroxyisobutyryl-CoA hydrolase, EC 3.1.2.4
   H2O + (S)-3-Hydroxyisobutyryl-CoA → CoA + H+ + 3-Hydroxy-2-methylpropanoate  (cytosol)
   Genes: WP_017572786.1

2. 3-hydroxyisobutyrate dehydrogenase, EC 1.1.1.35
   NAD+ + 3-Hydroxy-2-methylpropanoate → H+ + NADH + (S)-Methylmalonate semialdehyde  (cytosol)
   Genes: WP_017570219.1

3. Acetolactate synthase, EC 2.2.1.6
   H+ + 2 Pyruvate → (S)-2-Acetolactate + CO2  (cytosol)
   Genes: (WP_017570590.1 and WP_017570591.1) or (WP_017570591.1 and WP_017573585.1)

4. Ketol-acid reductoisomerase (2,3-dihydroxy-3-methylbutanoate), EC 1.1.1.86
   (R)-2,3-Dihydroxy-3-methylbutanoate + NADP+ ⇌ (S)-2-Acetolactate + H+ + NADPH  (cytosol)
   Genes: WP_017569291.1 or WP_017570592.1

5. Acyl CoA dehydrogenase  isobutyryl CoA, EC 1.3.99.2
   O2 + 2 Isobutyryl-CoA → 2 H2O + 2 2-Methylprop-2-enoyl-CoA  (cytosol)
   Genes: WP_017571003.1 or WP_017572249.1

6. Dihydroxy-acid dehydratase (2,3-dihydroxy-3-methylbutanoate), EC 4.2.1.9
   (R)-2,3-Dihydroxy-3-methylbutanoate → 3-Methyl-2-oxobutanoate + H2O  (cytosol)
   Genes: WP_017568866.1 or WP_083922426.1

7. 2-isopropylmalate synthase, EC 2.3.3.13
   3-Methyl-2-oxobutanoate + Acetyl-CoA + H2O → 3-Carboxy-3-hydroxy-4-methylpentanoate + CoA + H+  (cytosol)
   Genes: WP_017570597.1 or WP_026122669.1 or WP_083922100.1

8. 2-isopropylmalate hydratase, EC 4.2.1.33
   2-Isopropylmaleate + H2O ⇌ 3-Carboxy-3-hydroxy-4-methylpentanoate  (cytosol)
   Genes: WP_017570606.1 and WP_017570607.1

9. Valine transaminase, EC 2.6.1.6
   2-Oxoglutarate + L-Valine ⇌ 3-Methyl-2-oxobutanoate + L-Glutamate  (cytosol)
   Genes: WP_017570596.1 or WP_017572243.1

10. Isoleucine transaminase, EC 2.6.1.42
   2-Oxoglutarate + L-Isoleucine ⇌ (S)-3-Methyl-2-oxopentanoate + L-Glutamate  (cytosol)
   Genes: WP_017570596.1 or WP_017572243.1

11. Leucine transaminase, EC 2.6.1.67
   2-Oxoglutarate + L-Leucine ⇌ 4-Methyl-2-oxopentanoate + L-Glutamate  (cytosol)
   Genes: WP_017570596.1 or WP_017572243.1

12. 3-isopropylmalate dehydrogenase, EC 1.1.1.85
   3-Carboxy-2-hydroxy-4-methylpentanoate + NAD+ → 3-Carboxy-4-methyl-2-oxopentanoate + H+ + NADH  (cytosol)
   Genes: WP_017570595.1

13. 2-Oxo-4-methyl-3-carboxypentanoate decarboxylation, EC 1.1.1.85
   3-Carboxy-4-methyl-2-oxopentanoate + H+ → 4-Methyl-2-oxopentanoate + CO2  (cytosol)
   Genes: none (spontaneous)

14. 3-isopropylmalate dehydratase, EC 4.2.1.33
   3-Carboxy-2-hydroxy-4-methylpentanoate ⇌ 2-Isopropylmaleate + H2O  (cytosol)
   Genes: WP_017570606.1 and WP_017570607.1

15. L-threonine deaminase, EC 4.3.1.19
   L-Threonine → 2-Oxobutanoate + Ammonium  (cytosol)
   Genes: WP_017573660.1 or WP_083922448.1

16. 2-aceto-2-hydroxybutanoate synthase, EC 2.2.1.6
   2-Oxobutanoate + H+ + Pyruvate → (S)-2-Aceto-2-hydroxybutanoate + CO2  (cytosol)

17. Ketol-acid reductoisomerase (2-Acetolactate), EC 1.1.1.86
   (S)-2-Aceto-2-hydroxybutanoate + H+ + NADPH ⇌ (R)-2,3-Dihydroxy-3-methylpentanoate + NADP+  (cytosol)
   Genes: WP_017569291.1 or WP_017570592.1

18. Dihydroxy-acid dehydratase (2,3-dihydroxy-3-methylpentanoate), EC 4.2.1.9
   (R)-2,3-Dihydroxy-3-methylpentanoate → (S)-3-Methyl-2-oxopentanoate + H2O  (cytosol)
   Genes: WP_017568866.1 or WP_083922426.1